Anaplerotic Reactions in Xenorhabdus bovienii SS 2004
Subsystem of EMBL GEMs Xenorhabdus bovienii SS 2004, a genome-scale metabolic model of Xenorhabdus bovienii SS 2004. It holds 8 reactions and 9 genes.
The model file names no subsystems; reactions are grouped by the subsystem or pathway that their identifiers have in BiGG, VMH, KEGG or MetaCyc, so a group may be only a fragment of its pathway.

1. Isocitrate lyase (ICL), EC 4.1.3.1
   Isocitrate -> Glyoxylate + Succinate  (cytosol)
   Genes: WP_012990296.1

2. Malate synthase (MALS), EC 2.3.3.9
   Acetyl-CoA + Glyoxylate + H2O -> Coenzyme A + H+ + L-Malate  (cytosol)
   Genes: WP_012990297.1

3. Malic enzyme (NAD) (ME1), EC 1.1.1.39
   L-Malate + Nicotinamide adenine dinucleotide -> CO2 + Nicotinamide adenine dinucleotide - reduced + Pyruvate  (cytosol)
   Genes: WP_012987503.1

4. Malic enzyme (NADP) (ME2), EC 1.1.1.40
   L-Malate + Nicotinamide adenine dinucleotide phosphate -> CO2 + Nicotinamide adenine dinucleotide phosphate - reduced + Pyruvate  (cytosol)
   Genes: WP_012989015.1

5. Inorganic diphosphatase (PPA), EC 3.6.1.1
   H2O + Diphosphate -> H+ + 2 Phosphate  (cytosol)
   Genes: ppa [WP_012986954_1] or WP_012989918.1 or WP_038198767.1

6. Inorganic triphosphatase (PPA2), EC 3.6.1.25
   H2O + Inorganic triphosphate -> H+ + Phosphate + Diphosphate  (cytosol)
   Genes: WP_012989918.1 or WP_038198767.1

7. Phosphoenolpyruvate carboxylase (PPC), EC 4.1.1.31
   CO2 + H2O + Phosphoenolpyruvate -> H+ + Oxaloacetate + Phosphate  (cytosol)
   Genes: WP_012990520.1

8. Phosphoenolpyruvate carboxykinase (PPCK), EC 4.1.1.49
   ATP + Oxaloacetate -> ADP + CO2 + Phosphoenolpyruvate  (cytosol)
   Genes: WP_012986693.1